A KEGG organism pathway
Organism: Streptomyces violaceusniger (Prokaryotes > Bacteria > Actinomycetota > Streptomyces)
Derived from the reference map by orthology, which does not show that the pathway is active here.

Reaction sequence 1 (genes listed for only part of it):
(1) Catechol => cis,cis-Muconate. Reaction R00817. No gene is listed for this step.
(2) cis,cis-Muconate <=> (S)-5-Oxo-2,5-dihydrofuran-2-acetate (R06989, EC 5.5.1.1). Catalysed by muconate cycloisomerase: Strvi_5164.
(3) (S)-5-Oxo-2,5-dihydrofuran-2-acetate <=> 2-Oxo-2,3-dihydrofuran-5-acetate. Reaction R06990. No gene is listed for this step.
(4) 2-Oxo-2,3-dihydrofuran-5-acetate => 3-Oxoadipate. 2-Oxo-2,3-dihydrofuran-5-acetate + H2O <=> 3-Oxoadipate (R02991, EC 3.1.1.24). Catalysed by 3-oxoadipate enol-lactonase: Strvi_4430; 3-oxoadipate enol-lactonase / 4-carboxymuconolactone decarboxylase: Strvi_2455, Strvi_7689.

Further reactions:
* Cyclohexane-1-carboxylate => trans-4-Hydroxycyclohexanecarboxylate. Cyclohexane-1-carboxylate + 2 Reduced ferredoxin + Oxygen + 2 H+ <=> trans-4-Hydroxycyclohexanecarboxylate + 2 Oxidized ferredoxin + H2O (R13327, EC 1.14.15.40). Catalysed by 3-phenylpropionate/trans-cinnamate dioxygenase ferredoxin reductase component: Strvi_4591, Strvi_7637, Strvi_5716, Strvi_7189; ferredoxin, 2Fe-2S: Strvi_4590.
* 2-Hydroxy-2,4-pentadienoate => 4-Hydroxy-2-oxopentanoate. 2-Hydroxy-2,4-pentadienoate + H2O <=> 4-Hydroxy-2-oxopentanoate (R02601, EC 4.2.1.80). Catalysed by 2-keto-4-pentenoate hydratase: Strvi_3230, Strvi_6066.
* 4-Hydroxy-2-oxopentanoate => Acetaldehyde + Pyruvate. Acetaldehyde + Pyruvate <=> 4-Hydroxy-2-oxopentanoate (R00750, EC 4.1.3.39). Catalysed by 4-hydroxy 2-oxovalerate aldolase: Strvi_3232.
* Acetaldehyde <=> Acetyl-CoA. Acetaldehyde + CoA + NAD+ <=> Acetyl-CoA + NADH + H+ (R00228, EC 1.2.1.10). Catalysed by acetaldehyde dehydrogenase: Strvi_3231.
* 2-Hydroxymuconate <=> gamma-Oxalocrotonate (R03966, EC 5.3.2.6). Catalysed by 4-oxalocrotonate tautomerase: Strvi_5469.
* 3-Oxoadipyl-CoA => Succinyl-CoA + Acetyl-CoA. Succinyl-CoA + Acetyl-CoA <=> CoA + 3-Oxoadipyl-CoA (R00829, EC 2.3.1.16). Catalysed by acetyl-CoA acyltransferase: Strvi_2296.
* 3,4-Dihydroxybenzoate => 3-Carboxy-cis,cis-muconate. 3,4-Dihydroxybenzoate + Oxygen <=> 3-Carboxy-cis,cis-muconate (R01631, EC 1.13.11.3). Catalysed by protocatechuate 3,4-dioxygenase, alpha subunit: Strvi_7687; protocatechuate 3,4-dioxygenase, beta subunit: Strvi_7686.
* 3-Carboxy-cis,cis-muconate => 2-Carboxy-2,5-dihydro-5-oxofuran-2-acetate. 2-Carboxy-2,5-dihydro-5-oxofuran-2-acetate <=> 3-Carboxy-cis,cis-muconate (R03307, EC 5.5.1.2). Catalysed by 3-carboxy-cis,cis-muconate cycloisomerase: Strvi_7688.
* 2-Carboxy-2,5-dihydro-5-oxofuran-2-acetate <=> 2-Oxo-2,3-dihydrofuran-5-acetate. 2-Carboxy-2,5-dihydro-5-oxofuran-2-acetate <=> 2-Oxo-2,3-dihydrofuran-5-acetate + CO2 (R03470, EC 4.1.1.44). Catalysed by 4-carboxymuconolactone decarboxylase: Strvi_3460, Strvi_2786; 3-oxoadipate enol-lactonase / 4-carboxymuconolactone decarboxylase: Strvi_2455, Strvi_7689.
* Parapyruvate => Pyruvate. Parapyruvate <=> 2 Pyruvate (R00008, EC 4.1.3.17). Catalysed by 4-hydroxy-4-methyl-2-oxoglutarate aldolase: Strvi_5289.
* 4-Hydroxybenzoate <=> 3,4-Dihydroxybenzoate. 4-Hydroxybenzoate + Oxygen + NADPH + H+ <=> 3,4-Dihydroxybenzoate + NADP+ + H2O (R01298, EC 1.14.13.2). Catalysed by p-hydroxybenzoate 3-monooxygenase: Strvi_0432, Strvi_2305.
* 3-Hydroxypimeloyl-CoA => 3-Oxopimeloyl-CoA. 3-Hydroxypimeloyl-CoA + NAD+ <=> 3-Oxopimeloyl-CoA + NADH + H+ (R05305, EC 1.1.1.35). Catalysed by 3-hydroxyacyl-CoA dehydrogenase / enoyl-CoA hydratase / 3-hydroxybutyryl-CoA epimerase: Strvi_2826.
* 3-Oxopimeloyl-CoA => Glutaryl-CoA. 3-Oxopimeloyl-CoA + CoA <=> Glutaryl-CoA + Acetyl-CoA (R05586, EC 2.3.1.16). Catalysed by acetyl-CoA acyltransferase: Strvi_2296.
* Glutaryl-CoA => Crotonoyl-CoA. Glutaryl-CoA + Electron-transferring flavoprotein <=> Crotonoyl-CoA + Reduced electron-transferring flavoprotein + CO2 (R02488, EC 1.3.8.6). Catalysed by glutaryl-CoA dehydrogenase: Strvi_6827.
* Crotonoyl-CoA => (S)-3-Hydroxybutanoyl-CoA. (S)-3-Hydroxybutanoyl-CoA <=> Crotonoyl-CoA + H2O (R03026, EC 4.2.1.17). Catalysed by enoyl-CoA hydratase: Strvi_1793; 3-hydroxyacyl-CoA dehydrogenase / enoyl-CoA hydratase / 3-hydroxybutyryl-CoA epimerase: Strvi_2826.
* (S)-3-Hydroxybutanoyl-CoA => Acetoacetyl-CoA. (S)-3-Hydroxybutanoyl-CoA + NADP+ <=> Acetoacetyl-CoA + NADPH + H+ (R01976, EC 1.1.1.157). Catalysed by 3-hydroxybutyryl-CoA dehydrogenase: Strvi_0295, Strvi_2505, Strvi_1690, Strvi_3791, Strvi_2932, Strvi_4412, Strvi_6280.
* Acetoacetyl-CoA => Acetyl-CoA. 2 Acetyl-CoA <=> CoA + Acetoacetyl-CoA (R00238, EC 2.3.1.16, 2.3.1.9). Catalysed by acetyl-CoA C-acetyltransferase: Strvi_1703, Strvi_3832, Strvi_2825, Strvi_3338, Strvi_7418, Strvi_5751, Strvi_8489; acetyl-CoA acyltransferase: Strvi_2296.
* 2-Pyrone-4,6-dicarboxylate => (1E)-4-Oxobut-1-ene-1,2,4-tricarboxylate. 2-Pyrone-4,6-dicarboxylate + H2O <=> (1E)-4-Oxobut-1-ene-1,2,4-tricarboxylate (R04277, EC 3.1.1.57). Catalysed by 2-pyrone-4,6-dicarboxylate lactonase: Strvi_8545.
* (1E)-4-Oxobut-1-ene-1,2,4-tricarboxylate => 4-Carboxy-4-hydroxy-2-oxoadipate. 4-Carboxy-4-hydroxy-2-oxoadipate <=> (1E)-4-Oxobut-1-ene-1,2,4-tricarboxylate + H2O (R04478, EC 4.2.1.83). Catalysed by 4-oxalmesaconate hydratase: Strvi_8544.
* 4-Carboxy-4-hydroxy-2-oxoadipate <=> Oxaloacetate + Pyruvate (R00350, EC 4.1.3.17). Catalysed by 4-hydroxy-4-methyl-2-oxoglutarate aldolase: Strvi_5289.
* (1E)-4-Oxobut-1-ene-1,2,4-tricarboxylate <=> (1E,3E)-4-Hydroxybuta-1,3-diene-1,2,4-tricarboxylate (R07839, EC 5.3.2.8). Catalysed by 4-oxalomesaconate tautomerase: Strvi_5288.

The pathway described above: Benzoate degradation - Streptomyces violaceusniger
KEGG pathway svl00362
Class: Metabolism > Xenobiotics biodegradation and metabolism
